Secondary metabolism
Oryza sativa Japonica Group, MapMan bin assignment (MapMan store resource 541)

Identifier: 9
Child terms with annotated genes: Secondary metabolism > terpenoids (107); Secondary metabolism > phenolics (68); Secondary metabolism > betaines (3)

Secondary metabolism > terpenoids (107):
LOC107275762, LOC107276422, LOC107276496, LOC107277636, LOC107277734, LOC107278021, LOC107278125, LOC107278693, LOC112936091, LOC4323892, LOC4324196, LOC4324245, LOC4326136, LOC4326153, LOC4326845, LOC4326891, LOC4327968, LOC4328034, LOC4328124, LOC4328256, LOC4328451, LOC4328572, LOC4329911, LOC4330260, LOC4330320,
LOC4330451, LOC4331152, LOC4331418, LOC4331460, LOC4331854, LOC4332152, LOC4332153, LOC4332831, LOC4332889, LOC4332895, LOC4333167, LOC4334003, LOC4334004, LOC4334492, LOC4335518, LOC4335522, LOC4335526, LOC4335529, LOC4335625, LOC4335984, LOC4336753, LOC4336962, LOC4337260, LOC4337261, LOC4338768,
LOC4338791, LOC4339489, LOC4340090, LOC4342137, LOC4342614, LOC4342663, LOC4342680, LOC4343523, LOC4343721, LOC4344059, LOC4344635, LOC4344755, LOC4346017, LOC4346215, LOC4346520, LOC4346709, LOC4347443, LOC4347614, LOC4347813, LOC4348331, LOC4348966, LOC4349027, LOC4349224, LOC4349290, LOC4350288,
LOC4350295, LOC4350734, LOC4350758, LOC4352042, LOC4352125, LOC4352846, LOC4352874, LOC4352923, LOC9266653, LOC9266922, LOC9267045, LOC9267316, LOC9267611, LOC9268610, LOC9270657, LOC9272299, LOC9272383, LOC_Os02g04690, LOC_Os02g04730, LOC_Os02g04750, LOC_Os02g04760, LOC_Os03g22620, LOC_Os03g24650, LOC_Os03g48160, LOC_Os04g26980,
LOC_Os04g27430, LOC_Os04g27760, LOC_Os05g14800, LOC_Os05g17010, LOC_Os06g28820, LOC_Os08g07080, MHZ4

Secondary metabolism > phenolics (68):
- LOC107276011 (UDP-glycosyltransferase 89B2)
- LOC107276662 (flavonol 3-O-glucosyltransferase UGT89B1)
- LOC107277071 (F-box/kelch-repeat protein SKIP20)
- LOC107281257 (UDP-glycosyltransferase 89B2)
- LOC4324128 (polyphenol oxidase, chloroplastic)
- LOC4324251 (F-box/kelch-repeat protein At1g23390)
- LOC4324637 (3-hydroxyisobutyryl-CoA hydrolase-like protein 5)
- LOC4325716 (leucoanthocyanidin dioxygenase 1)
- LOC4328485 (probable 4-coumarate--CoA ligase 3)
- LOC4328661 (F-box/kelch-repeat protein At1g55270)
- LOC4330034 (phenylalanine ammonia-lyase-like)
- LOC4330036 (phenylalanine ammonia-lyase)
- LOC4330037 (phenylalanine ammonia-lyase)
- LOC4330040 (phenylalanine ammonia-lyase-like)
- LOC4330407 (probable 4-coumarate--CoA ligase 2)
- LOC4330843 (flavonol synthase/flavanone 3-hydroxylase)
- LOC4331150 (3-ketoacyl-CoA thiolase 2, peroxisomal)
- LOC4331443 (flavanone 3-dioxygenase 2-like)
- LOC4331748 (F-box/kelch-repeat protein At1g55270)
- LOC4332311 (leucoanthocyanidin reductase)
- LOC4336415 (phenylalanine ammonia-lyase)
- LOC4336764 (flavanone 3-dioxygenase 2-like)
- LOC4337055 (polyphenol oxidase I, chloroplastic)
- LOC4338322 (acetyl-CoA carboxylase 2-like)
- LOC4338409 (trans-cinnamate 4-monooxygenase-like)
- LOC4338861 (phenylalanine ammonia-lyase)
- LOC4340373 (anthocyanidin 3-O-glucosyltransferase)
- LOC4341426 (F-box/kelch-repeat protein At1g80440)
- LOC4341526 (cytochrome P450 93A3)
- LOC4341576 (leucoanthocyanidin dioxygenase 2-like)
- LOC4341718 (probable 4-coumarate--CoA ligase 4)
- LOC4342400 (anthocyanidin 3-O-glucosyltransferase)
- LOC4342725 (chalcone synthase 2)
- LOC4344034 (dirigent protein 5)
- LOC4344042 (dirigent protein 5)
- LOC4344047 (dirigent protein 5)
- LOC4345054 (probable 4-coumarate--CoA ligase 1)
- LOC4345717 (probable 4-coumarate--CoA ligase 5)
- LOC4348299 (flavonoid 3'-monooxygenase CYP75B4-like)
- LOC4348304 (flavonoid 3'-monooxygenase CYP75B3-like)
- LOC4348450 (acetyl-CoA carboxylase 1-like)
- LOC4348597 (F-box/kelch-repeat protein At1g55270)
- LOC4348804 (3-ketoacyl-CoA thiolase 2, peroxisomal)
- LOC4349238 (flavanone 3-dioxygenase 2-like)
- LOC4349607 (chalcone isomerase-like protein 2)
- LOC4350190 (F-box/kelch-repeat protein At2g44130)
- LOC4350636 (chalcone synthase 1-like)
- LOC4351235 (phenylalanine ammonia-lyase)
- LOC4351321 (chalcone isomerase-like protein 2)
- LOC4351925 (isoflavone reductase homolog)
- LOC4351932 (isoflavone reductase homolog)
- LOC4352358 (phenylalanine ammonia-lyase)
- LOC9267696 (F-box/kelch-repeat protein At1g80440)
- LOC9268427 (UDP-glycosyltransferase 89B2)
- LOC9270209 (F-box/kelch-repeat protein At1g23390)
- LOC9270463 (flavanone 3-dioxygenase 1-like)
- LOC9271676 (phenylalanine ammonia-lyase-like)
- LOC9271853 (aureusidin synthase)
- LOC_Os01g44260
- LOC_Os01g66720
- LOC_Os04g53260
- LOC_Os04g55680
- LOC_Os06g17140
- LOC_Os06g17250
- LOC_Os07g44250
- LOC_Os07g44260
- LOC_Os07g44930
- LOC_Os08g38110

Secondary metabolism > betaines (3):
- LOC4336081 (betaine aldehyde dehydrogenase 1-like)
- LOC9272377 (choline monooxygenase, chloroplastic)
- LOC4345606 (betaine aldehyde dehydrogenase 2-like)
